# Homologous recombination - Advenella kashmirensis
KEGG pathway aka03440
Organism: Advenella kashmirensis (Prokaryotes > Bacteria > Betaproteobacteria > Advenella)
Genes are placed on KEGG's reference pathway by orthology. The organism may not use every step.
Class: Genetic Information Processing > Replication and repair

Homologous recombination (HR) is essential for the accurate repair of DNA double-strand breaks (DSBs), potentially lethal lesions. HR takes place in the late S-G2 phase of the cell cycle and involves the generation of a single-stranded region of DNA, followed by strand invasion, formation of a Holliday junction, DNA synthesis using the intact strand as a template, branch migration and resolution. It is investigated that RecA/Rad51 family proteins play a central role. The breast cancer susceptibility protein Brca2 and the RecQ helicase BLM (Bloom syndrome mutated) are tumor suppressors that maintain genome integrity, at least in part, through HR.

[Genes]
- TKWG_22440: single-stranded DNA-binding protein [K03111]
- TKWG_25609: single-strand binding protein [K03111]
- TKWG_23860: single-strand binding protein [K03111]
- recR (TKWG_08430): recombination protein RecR [K06187]
- recA (TKWG_10820): recombinase A [K03553]
- TKWG_15785: DNA polymerase I [K02335; EC 2.7.7.7]
- ruvA (TKWG_18340): Holliday junction DNA helicase RuvA [K03550]
- ruvB (TKWG_18360): Holliday junction DNA helicase RuvB [K03551; EC 5.6.2.4]
- TKWG_11380: ATP-dependent DNA helicase RecG [K03655; EC 5.6.2.4]
- dnaE (TKWG_15450): DNA polymerase III subunit alpha [K02337; EC 2.7.7.7]
- TKWG_00010: DNA polymerase III subunit beta [K02338; EC 2.7.7.7]
- TKWG_08420: DNA polymerase III subunits gamma and tau [K02343; EC 2.7.7.7]
- holA (TKWG_15820): DNA polymerase III subunit delta [K02340; EC 2.7.7.7]
- TKWG_11750: DNA polymerase III subunit delta' [K02341; EC 2.7.7.7]
- TKWG_06765: DNA polymerase III subunit epsilon [K02342; EC 2.7.7.7]
- TKWG_09465: DNA polymerase III, subunit epsilon [K02342; EC 2.7.7.7]
- TKWG_09970: hypothetical protein [K02339; EC 2.7.7.7]
- TKWG_04880: primosomal protein N' [K04066; EC 5.6.2.4]
- TKWG_15680: primosomal replication protein N [K02686]
